Heme O biosynthesis in Roseovarius spongiae

Class: Porphyrin-containing compound metabolism. Proteins placed by automatic annotation (unreviewed entries).

Sub-pathway: heme O from protoheme
Step 1 of 1: heme o synthase (EC 2.5.1.141). Genes: ctaB (D6850_02070, A0A3A8AX43)
  heme b + (2E,6E)-farnesyl diphosphate + H2O = Fe(II)-heme o + diphosphate [RHEA:28070]
